Gprc5b
Organism: Mus musculus (translated from human by orthology)
Identifier: Q923Z0
Protein name: G protein-coupled receptor family C group 5 member B

Regulation collected from pathway and interaction resources:
- Phosphorylation at Tyr307 by Fyn [PhosphoSite]
- Phosphorylation at Tyr330 by Fyn [PhosphoSite]
- Phosphorylation at Tyr383 by Fyn [PhosphoSite]